Organism: Sus scrofa

Inferred computationally, by protein orthology, from the curated human pathway; names of forms and residue numbers follow that pathway's proteins.

Steps, following the curated links (steps without a link are placed after those that make their inputs):

Reaction 1: XIAP binds TLE
Equation: XIAP + TLE tetramer -> TLE:XIAP
Takes place in: nucleoplasm
Where:
  TLE tetramer = any of TLE1 tetramer, TLE2 tetramer, TLE3 tetramer, TLE4 tetramer
  TLE1 tetramer = complex of 4 TLE1
  TLE2 tetramer = complex of 4 TLE2
  TLE3 tetramer = complex of 4 TLE3
  TLE4 tetramer = complex of 4 TLE4
  TLE:XIAP = complex of XIAP, TLE tetramer
Evidence (PubMed): 22304967, 14685266, 19590513
Follows, from another pathway: Beta-catenin displaces TLE:HDAC1 from TCF/LEF
Leads to: step 2

Reaction 2: XIAP monoubiquinates TLE
Equation: TLE:XIAP + Ubiquitin -> ub-TLE:XIAP
Takes place in: nucleoplasm
Catalyst: TLE:XIAP, ubiquitin protein ligase activity (active unit: XIAP) (EC 2.3.2.-)
Where:
  Ubiquitin = any of RPS27A(1-76), UBA52(1-76), UBC(1-76)
  ub-TLE:XIAP = complex of XIAP, ub-TLE
  ub-TLE = any of ub-TLE1 tetramer, ub-TLE2 tetramer, ub-TLE3 tetramer, ub-TLE4 tetramer
  ub-TLE1 tetramer = complex of 4 Ub-TLE1
  Ub-TLE1: with ubiquitinylated lysine
  ub-TLE2 tetramer = complex of 4 Ub-TLE2
  Ub-TLE2: with ubiquitinylated lysine
  ub-TLE3 tetramer = complex of 4 Ub-TLE3
  Ub-TLE3: with ubiquitinylated lysine
  ub-TLE4 tetramer = complex of 4 Ub-TLE4
  Ub-TLE4: with ubiquitinylated lysine
Evidence (PubMed): 22304967
Leads to: step 3

Reaction 3: XIAP dissociates from ub-TLE
Equation: ub-TLE:XIAP -> ub-TLE + XIAP
Takes place in: nucleoplasm
Evidence (PubMed): 22304967

Reaction 4: beta-catenin is replaced by repression complexes at the promoter
Equation: TCF/LEF:CTNNB1:APC:CTBP:BTRC + TLE1:HDAC1 -> TCF/LEF:TLE:HDAC1 + APC:CTBP:CTNNB1:BTRC
Takes place in: nucleoplasm
Where:
  TCF/LEF:CTNNB1:APC:CTBP:BTRC = complex of TCF/LEF, APC, CTBP1, Ghost homologue of BTRC, CTNNB1
  TCF/LEF = any of TCF7L2, LEF1, TCF7, TCF7L1
  TLE1:HDAC1 = complex of HDAC1, TLE1 tetramer
  TCF/LEF:TLE:HDAC1 = complex of TCF/LEF, TLE:HDAC1
  TLE:HDAC1 = complex of HDAC1, TLE tetramer
  APC:CTBP:CTNNB1:BTRC = complex of APC, CTBP1, Ghost homologue of BTRC, CTNNB1
Evidence (PubMed): 16510874

Reaction 5: CHD8 binds beta-catenin to negatively regulate WNT-dependent gene expression
Equation: CHD8 + CTNNB1 -> CTNNB1:CHD8
Takes place in: nucleoplasm
Where:
  CTNNB1:CHD8 = complex of CHD8, CTNNB1
Evidence (PubMed): 18378692, 10921920, 10944533
Follows, from another pathway: Beta-catenin translocates to the nucleus

Reaction 6: TCF:Beta-catenin binds SOX proteins
Equation: SOX4,SOX13,SOX17 + TCF/LEF:CTNNB1 -> TCF/LEF:CTNNB1:SOX4,SOX13,SOX17
Takes place in: nucleoplasm
Where:
  SOX4,SOX13,SOX17 = any of SOX13, SOX17, SOX4
  TCF/LEF:CTNNB1 = complex of TCF/LEF, CTNNB1
  TCF/LEF:CTNNB1:SOX4,SOX13,SOX17 = complex of SOX4,SOX13,SOX17, TCF/LEF:CTNNB1
Evidence (PubMed): 17875931, 17218525
Follows, from another pathway: Beta-catenin displaces TLE:HDAC1 from TCF/LEF

Reaction 7: Beta-catenin binds SOX proteins
Equation: beta-catenin binding SOX proteins + CTNNB1 -> CTNNB1:SRY,SOX2,SOX3,SOX4,SOX6,SOX7,SOX9,SOX17
Takes place in: nucleoplasm
Where:
  beta-catenin binding SOX proteins = any of SRY, SOX2, SOX3, SOX4, SOX6, SOX7, SOX9, SOX17
  CTNNB1:SRY,SOX2,SOX3,SOX4,SOX6,SOX7,SOX9,SOX17 = complex of beta-catenin binding SOX proteins, CTNNB1
Evidence (PubMed): 17875931, 19854293, 15132997, 17698607, 18456656, 17218525, 24291232, 19047045, 18413743, 17412698, 19631281, 18819930, 19108950, 19655378, 18598779, 10549281, 11691915
Follows, from another pathway: Beta-catenin translocates to the nucleus

Reaction 8: CTNNBIP1 binds beta-catenin
Equation: CTNNBIP1 + CTNNB1 -> CTNNBIP1:CTNNB1
Takes place in: nucleoplasm
Where:
  CTNNBIP1:CTNNB1 = complex of CTNNBIP1, CTNNB1
Evidence (PubMed): 10898789, 12408824, 12408825
Follows, from another pathway: Beta-catenin translocates to the nucleus

Participating genes (27): APC, CHD8, CTBP1, CTNNB1, CTNNBIP1, HDAC1, LEF1, RPS27A, SOX13, SOX17, SOX2, SOX3, SOX4, SOX6, SOX7, SOX9, SRY, TCF7, TCF7L1, TCF7L2, TLE1, TLE2, TLE3, TLE4, UBA52, UBC, XIAP

These steps make up the pathway: Deactivation of the beta-catenin transactivating complex
Reactome R-SSC-3769402

Part of: TCF dependent signaling in response to WNT

Evidence (PubMed): 18632669, 10898789, 12712206, 12408824, 15525529, 16510874, 11080158, 12408825, 18573912, 18077326, 19364920